Organism: Kribbella shirazensis. Proteins placed by automatic annotation (unreviewed entries).

Sub-pathway: glycine from L-serine
Step 1 of 1: glycine hydroxymethyltransferase (EC 2.1.2.1). Genes: glyA (BJY22_005650, A0A7X5VGW8)
  (6R)-5,10-methylene-5,6,7,8-tetrahydrofolate + glycine + H2O = (6S)-5,6,7,8-tetrahydrofolate + L-serine [RHEA:15481]

Pathway: glycine biosynthesis (amino-acid biosynthesis) in Kribbella shirazensis.
